MapMan bin: Cell cycle organisation > DNA replication > telomere replication > telomerase ribonucleoprotein complex > associated component POT
Species: Carpinus fangiana
Database: MapMan bin assignment (PLAZA 5.0)
Identifier: 13.2.5.1.2
Parent bin: Cell cycle organisation > DNA replication > telomere replication > telomerase ribonucleoprotein complex

Genes assigned to this bin (4):
- Cfa011869
- Cfa019653
- Cfa025801
- Cfa023195
